A KEGG organism pathway
Organism: Paraburkholderia megapolitana (Prokaryotes > Bacteria > Betaproteobacteria > Paraburkholderia)
Projected from a reference pathway through KEGG orthologs, so not all of it need apply to this organism.

## Reactions
  1D-myo-Inositol 3-phosphate => myo-Inositol. 1D-myo-Inositol 3-phosphate + H2O <=> myo-Inositol + Orthophosphate (R01187, EC 3.1.3.25). Catalysed by myo-inositol-1(or 4)-monophosphatase: FNZ07_25045.
  1-Phosphatidyl-D-myo-inositol => Inositol 1-phosphate. 1-Phosphatidyl-D-myo-inositol + H2O <=> Inositol 1-phosphate + 1,2-Diacyl-sn-glycerol (R03332, EC 3.1.4.3). Catalysed by phospholipase C: FNZ07_01385, FNZ07_01390, FNZ07_02845, FNZ07_03745, FNZ07_04655, FNZ07_05350, FNZ07_12495, FNZ07_14420, FNZ07_17795, FNZ07_26510.
  Inositol 1-phosphate => myo-Inositol. Inositol 1-phosphate + H2O <=> myo-Inositol + Orthophosphate (R01185, EC 3.1.3.25). Catalysed by myo-inositol-1(or 4)-monophosphatase: FNZ07_25045.
  myo-Inositol <=> 2,4,6/3,5-Pentahydroxycyclohexanone. myo-Inositol + NAD+ <=> 2,4,6/3,5-Pentahydroxycyclohexanone + NADH + H+ (R01183, EC 1.1.1.18). Catalysed by myo-inositol 2-dehydrogenase / D-chiro-inositol 1-dehydrogenase: FNZ07_26150, iolG (FNZ07_26155).
  2,4,6/3,5-Pentahydroxycyclohexanone <=> 3D-3,5/4-Trihydroxycyclohexane-1,2-dione. 2,4,6/3,5-Pentahydroxycyclohexanone <=> 3D-3,5/4-Trihydroxycyclohexane-1,2-dione + H2O (R02782, EC 4.2.1.44). Catalysed by inosose dehydratase: iolE (FNZ07_26190).
  3D-3,5/4-Trihydroxycyclohexane-1,2-dione => 5-Deoxy-D-glucuronate. 3D-3,5/4-Trihydroxycyclohexane-1,2-dione + H2O <=> 5-Deoxy-D-glucuronate (R08603, EC 3.7.1.22). Catalysed by 3D-(3,5/4)-trihydroxycyclohexane-1,2-dione acylhydrolase (decyclizing): iolD (FNZ07_26185).
  5-Deoxy-D-glucuronate <=> 2-Deoxy-5-keto-D-gluconic acid (R08503, EC 5.3.1.30). Catalysed by 5-deoxy-glucuronate isomerase: iolB (FNZ07_26195).
  2-Deoxy-5-keto-D-gluconic acid => 2-Deoxy-5-keto-D-gluconic acid 6-phosphate. 2-Deoxy-5-keto-D-gluconic acid + ATP <=> 2-Deoxy-5-keto-D-gluconic acid 6-phosphate + ADP (R05661, EC 2.7.1.92). Catalysed by 5-dehydro-2-deoxygluconokinase: iolC (FNZ07_26180).
  3-Oxopropanoate => Acetyl-CoA. 3-Oxopropanoate + CoA + NAD+ <=> Acetyl-CoA + CO2 + NADH + H+ (R00705, EC 1.2.1.18, 1.2.1.27). Catalysed by malonate-semialdehyde dehydrogenase (acetylating) / methylmalonate-semialdehyde dehydrogenase: FNZ07_32865, FNZ07_33275.
  3-Oxopropanoate => Acetyl-CoA. 3-Oxopropanoate + CoA + NADP+ <=> Acetyl-CoA + CO2 + NADPH + H+ (R00706, EC 1.2.1.18). Catalysed by malonate-semialdehyde dehydrogenase (acetylating) / methylmalonate-semialdehyde dehydrogenase: FNZ07_32865, FNZ07_33275.
  Glycerone phosphate => D-Glyceraldehyde 3-phosphate. D-Glyceraldehyde 3-phosphate <=> Glycerone phosphate (R01015, EC 5.3.1.1). Catalysed by triosephosphate isomerase (TIM): FNZ07_19765.
  myo-Inositol 4-phosphate => myo-Inositol. myo-Inositol 4-phosphate + H2O <=> myo-Inositol + Orthophosphate (R01186, EC 3.1.3.25). Catalysed by myo-inositol-1(or 4)-monophosphatase: FNZ07_25045.
  1D-chiro-Inositol <=> 1-Keto-D-chiro-inositol. 1D-chiro-Inositol + NAD+ <=> 1-Keto-D-chiro-inositol + NADH + H+ (R09951, EC 1.1.1.369). Catalysed by myo-inositol 2-dehydrogenase / D-chiro-inositol 1-dehydrogenase: FNZ07_26150, iolG.

## Compounds on the reference map, across all species
Acetyl-CoA; D-Glucose 6-phosphate; Glycerone phosphate; D-Glyceraldehyde 3-phosphate; myo-Inositol; D-Glucuronate; 3-Oxopropanoate; D-Tagaturonate; 1,2-Diacyl-sn-glycerol; 2,4,6/3,5-Pentahydroxycyclohexanone; Inositol 1-phosphate; 1-Phosphatidyl-D-myo-inositol; Phytic acid; 1D-myo-Inositol 1,4-bisphosphate; 1D-myo-Inositol 1,3,4-trisphosphate; D-myo-Inositol 1,4,5-trisphosphate; 1D-myo-Inositol 1,3,4,5-tetrakisphosphate; 1-Phosphatidyl-1D-myo-inositol 4-phosphate; 1D-myo-Inositol 1,3,4,5,6-pentakisphosphate; myo-Inositol 4-phosphate; D-Bornesitol; L-Bornesitol; 1D-myo-Inositol 3-phosphate; D-myo-Inositol 1,3-bisphosphate; D-myo-Inositol 3,4-bisphosphate; 3D-3,5/4-Trihydroxycyclohexane-1,2-dione; 1D-myo-Inositol 1,3,4,6-tetrakisphosphate; 1D-myo-Inositol 3,4,5,6-tetrakisphosphate; 1-Phosphatidyl-1D-myo-inositol 3-phosphate; D-myo-Inositol 1,2,4,5,6-pentakisphosphate; Inositol 1,2,3,5,6-pentakisphosphate; 1-Phosphatidyl-D-myo-inositol 4,5-bisphosphate; Phosphatidylinositol-3,4,5-trisphosphate; scyllo-Inositol; 2-Deoxy-5-keto-D-gluconic acid; 2-Deoxy-5-keto-D-gluconic acid 6-phosphate; 1-Phosphatidyl-1D-myo-inositol 3,4-bisphosphate; 1D-myo-Inositol 1,4,5,6-tetrakisphosphate; 1-Phosphatidyl-1D-myo-inositol 3,5-bisphosphate; 1-Phosphatidyl-1D-myo-inositol 5-phosphate; 5-Deoxy-D-glucuronate; CDP-1L-myo-inositol; Bis(1L-myo-inositol)-3,1'-phosphate 1-phosphate; 1D-chiro-Inositol; 1-Keto-D-chiro-inositol; 3-Dehydro-scyllo-inosose; 5-Dehydro-L-gluconate

Name of this pathway: Inositol phosphate metabolism - Paraburkholderia megapolitana
KEGG pathway pmeg00562
Class: Metabolism > Carbohydrate metabolism

## Related pathways
  Glycolysis / Gluconeogenesis; Citrate cycle (TCA cycle); Pentose and glucuronate interconversions; Glycerophospholipid metabolism
